AGORA2 Thermus scotoductus SA 01: Starch and sucrose metabolism
Organism: Thermus scotoductus SA 01
7 reactions and 8 genes.

- Maltose + maltotriose -> D-glucose + Maltotetraose in the cytosol. Amylomaltase (maltotriose) (EC 2.4.1.25), encoded by TSC_RS03945.
- Maltose + Maltotetraose -> D-glucose + maltopentaose in the cytosol. Amylomaltase (maltotetraose) (EC 2.4.1.25), encoded by TSC_RS03945.
- Maltose + maltopentaose -> D-glucose + Maltohexaose in the cytosol. Amylomaltase (maltopentaose) (EC 2.4.1.25), encoded by TSC_RS03945.
- Maltose + Maltohexaose -> D-glucose + maltoheptaose in the cytosol. Amylomaltase (maltohexaose) (EC 2.4.1.25), encoded by TSC_RS03945.
- ADP alpha-D-glucoside(2-) -> ADP + Glycogen + H+ in the cytosol. glycogen synthase (ADPGlc) (EC 2.4.1.21), encoded by TSC_RS02240.
- Glycogen + phosphate -> D-Glucose 1-phosphate in the cytosol. glycogen phosphorylase, encoded by TSC_RS07385.
- H2O + Maltose -> 2 D-glucose in the cytosol. Alpha-Glucosidase (EC 3.2.1.20), encoded by TSC_RS09420 or (TSC_RS10770 or TSC_RS09555 or TSC_RS11510 or TSC_RS05400).

Genes: TSC_RS03945, TSC_RS07385, TSC_RS02240, TSC_RS09420, TSC_RS10770, TSC_RS09555, TSC_RS11510, TSC_RS05400